Organism: Brucella oryzae. Proteins placed by automatic annotation (unreviewed entries).

Member: glucose-6-phosphate isomerase (EC 5.3.1.9). Genes: pgi (C3731_13470, A0A2S7IYP1)
  alpha-D-glucose 6-phosphate = beta-D-fructose 6-phosphate [RHEA:11816]
Member: triose-phosphate isomerase (EC 5.3.1.1). Genes: tpiA (C3731_14440, A0A2S7IY31), C3731_10535 (A0A2S7J0A9)
  D-glyceraldehyde 3-phosphate = dihydroxyacetone phosphate [RHEA:18585]
Member: phosphoenolpyruvate carboxykinase (ATP) (EC 4.1.1.49). Genes: pckA (C3731_07840, A0A2S7J1V3)
  oxaloacetate + ATP = phosphoenolpyruvate + ADP + CO2 [RHEA:18617]
Member: pyruvate carboxylase (EC 6.4.1.1). Genes: pyc (C3731_15615, A0A2S7IXH0)
  hydrogencarbonate + pyruvate + ATP = oxaloacetate + ADP + phosphate + H(+) [RHEA:20844]

Pathway: gluconeogenesis (carbohydrate biosynthesis) in Brucella oryzae.
